Pathway: Other glycan degradation - Biomphalaria glabrata (bloodfluke planorb)
KEGG pathway bgt00511
Organism: Biomphalaria glabrata (bloodfluke planorb) (Eukaryotes > Animals > other Protostomes > Mollusks)
Projected from a reference pathway through KEGG orthologs, so not all of it need apply to this organism.
Only part of this genome's gene assignments is listed here.
Class: Metabolism > Glycan biosynthesis and metabolism

Genes
* 106071438: alpha-mannosidase [K01191; EC 3.2.1.24]
* 106079726: glucosylceramidase [K01201; EC 3.2.1.45]
* 106051372: alpha-L-fucosidase-like [K01206; EC 3.2.1.51]
* 106052526: alpha-L-fucosidase-like [K01206; EC 3.2.1.51]
* 106058406: alpha-L-fucosidase-like [K01206; EC 3.2.1.51]
* 106063817: alpha-L-fucosidase-like [K01206; EC 3.2.1.51]
* 106063830: alpha-L-fucosidase-like [K01206; EC 3.2.1.51]
* 106067082: alpha-L-fucosidase-like [K01206; EC 3.2.1.51]
* 106055275: mannosyl-glycoprotein endo-beta-N-acetylglucosaminidase [K01227; EC 3.2.1.96]
* 106062646: beta-galactosidase-like [K12309; EC 3.2.1.23]
* 106055839: chitobiase-like [K12373; EC 3.2.1.52]
* 106055840: hexosaminidase [K12373; EC 3.2.1.52]
* 106061658: hexosaminidase [K12373; EC 3.2.1.52]
* 106062637: hexosaminidase [K12373; EC 3.2.1.52]
* 106064615: hexosaminidase [K12373; EC 3.2.1.52]
* 106069853: hexosaminidase [K12373; EC 3.2.1.52]
* 106078619: hexosaminidase [K12373; EC 3.2.1.52]
* 106078626: hexosaminidase [K12373; EC 3.2.1.52]
* 106078628: hexosaminidase [K12373; EC 3.2.1.52]
* 106068292: hexosaminidase [K14459; EC 3.2.1.52]
* 106068538: hexosaminidase [K14459; EC 3.2.1.52]
* 106066526: non-lysosomal glucosylceramidase [K17108; EC 3.2.1.45]
